A KEGG organism pathway
Organism: Mycobacteroides salmoniphilum (Prokaryotes > Bacteria > Actinomycetota > Mycobacteroides)
Projected from a reference pathway through KEGG orthologs, so not all of it need apply to this organism.

Reactions:
  Daidzin => Daidzein. Daidzin + H2O <=> Daidzein + beta-D-Glucose (R13051, EC 3.2.1.21). Catalysed by beta-glucosidase: bglA_1 (DSM43276_02983).
  Genistin => Genistein. Genistin + H2O <=> Genistein + beta-D-Glucose (R13052, EC 3.2.1.21). Catalysed by beta-glucosidase: bglA_1.
  Isoquercitrin => Quercetin. Isoquercitrin + H2O <=> Quercetin + beta-D-Glucose (R13065, EC 3.2.1.21). Catalysed by beta-glucosidase: bglA_1.
  Naringenin 7-O-beta-D-glucoside => Naringenin. Naringenin 7-O-beta-D-glucoside + H2O <=> Naringenin + beta-D-Glucose (R13081, EC 3.2.1.21). Catalysed by beta-glucosidase: bglA_1.

The pathway described above: Degradation of flavonoids - Mycobacteroides salmoniphilum
KEGG pathway msal00946
Class: Metabolism > Biosynthesis of other secondary metabolites

Flavonoids are polyphenolic compounds with the C6-C3-C6 skeleton structure. Natural flavonoids, including their O-glycoside and C-glycoside forms, are synthesized as plant secondary metabolites and thus ubiquitously found in foods of plant origin. Because of the potential health benefits of dietary flavonoids, there has been much interest in characterizing the involvement of gut microbiome and identifying key metabolites and their interactions. For example, equol metabolized from soy products is known to have estrogenic activity.
